Organism: Halogeometricum borinquense DSM 11551. Proteins placed by automatic annotation (unreviewed entries).

Sub-pathway: dinitrogen from nitrate
Step 4 of 4: nitrous-oxide reductase (EC 1.7.2.4). Genes: Hbor_30430 (E4NU60)
  N2 + 2 Fe(III)-[cytochrome c] + H2O = nitrous oxide + 2 Fe(II)-[cytochrome c] + 2 H(+) [RHEA:43108]

Pathway: nitrate reduction (denitrification) (nitrogen metabolism) in Halogeometricum borinquense DSM 11551.
